indole-3-acetate biosynthesis III (bacteria) in Hypericibacter adhaerens
Subsystem of Hypericibacter-adhaerens (paromita98/RECONSTRUCTION-OF-GENOME-SCALE-METABOLIC-MODEL), a genome-scale metabolic model of Hypericibacter adhaerens. It holds 7 reactions and 7 genes.

- H2O + Acetamide => NH3 + Acetate in the cytosol. Acetamide amidohydrolase (EC 3.5.1.4), encoded by NZ_CP042582_1_1440955_1439597 or NZ_CP042582_1_3455511_3454102 or NZ_CP042582_1_3993601_3995004 or NZ_CP042582_1_3995027_3996433 or NZ_CP042582_1_4517963_4519366 or NZ_CP042582_1_4998539_4999924 or NZ_CP042582_1_768455_767067.
- H2O + H+ + 2-Phenylacetamide => NH3 + PACT in the cytosol. 2-phenylacetamide amidohydrolase (EC 3.5.1.4), encoded by NZ_CP042582_1_1440955_1439597 or NZ_CP042582_1_3455511_3454102 or NZ_CP042582_1_3993601_3995004 or NZ_CP042582_1_3995027_3996433 or NZ_CP042582_1_4517963_4519366 or NZ_CP042582_1_4998539_4999924 or NZ_CP042582_1_768455_767067.
- H2O + Indole-3-acetamide => NH3 + Indoleacetate in the cytosol. Indole-3-acetamide amidohydrolase (EC 3.5.1.4), encoded by NZ_CP042582_1_1440955_1439597 or NZ_CP042582_1_3455511_3454102 or NZ_CP042582_1_3993601_3995004 or NZ_CP042582_1_3995027_3996433 or NZ_CP042582_1_4517963_4519366 or NZ_CP042582_1_4998539_4999924 or NZ_CP042582_1_768455_767067.
- H2O + 4-Guanidinobutanamide => NH3 + 4-Guanidinobutanoate in the cytosol. 4-Guanidinobutanamide amidohydrolase (EC 3.5.1.4), encoded by NZ_CP042582_1_1440955_1439597 or NZ_CP042582_1_3455511_3454102 or NZ_CP042582_1_3993601_3995004 or NZ_CP042582_1_3995027_3996433 or NZ_CP042582_1_4517963_4519366 or NZ_CP042582_1_4998539_4999924 or NZ_CP042582_1_768455_767067.
- H2O + Acrylamide => NH3 + Acrylate in the cytosol. AMID5 (EC 3.5.1.4), encoded by NZ_CP042582_1_1440955_1439597 or NZ_CP042582_1_3455511_3454102 or NZ_CP042582_1_3993601_3995004 or NZ_CP042582_1_3995027_3996433 or NZ_CP042582_1_4517963_4519366 or NZ_CP042582_1_4998539_4999924 or NZ_CP042582_1_768455_767067.
- H2O + Benzamide => NH3 + Benzoate in the cytosol. Acylamide aminohydrolase (EC 3.5.1.4), encoded by NZ_CP042582_1_1440955_1439597 or NZ_CP042582_1_3455511_3454102 or NZ_CP042582_1_3993601_3995004 or NZ_CP042582_1_3995027_3996433 or NZ_CP042582_1_4517963_4519366 or NZ_CP042582_1_4998539_4999924 or NZ_CP042582_1_768455_767067.
- H2O + Monocarboxylic acid amide => NH3 + Carboxylic acid in the cytosol. Monocarboxylic acid amide amidohydrolase (EC 3.5.1.4), encoded by NZ_CP042582_1_1440955_1439597 or NZ_CP042582_1_3455511_3454102 or NZ_CP042582_1_3993601_3995004 or NZ_CP042582_1_3995027_3996433 or NZ_CP042582_1_4517963_4519366 or NZ_CP042582_1_4998539_4999924 or NZ_CP042582_1_768455_767067.

Genes: NZ_CP042582_1_1440955_1439597, NZ_CP042582_1_3455511_3454102, NZ_CP042582_1_3993601_3995004, NZ_CP042582_1_3995027_3996433, NZ_CP042582_1_4517963_4519366, NZ_CP042582_1_4998539_4999924, NZ_CP042582_1_768455_767067